Ubiquinone and other terpenoid-quinone biosynthesis in Enterococcus faecalis PC1 1
Subsystem of AGORA2 Enterococcus faecalis PC1 1, a genome-scale metabolic model of Enterococcus faecalis PC1 1, version 2.01. It holds 23 reactions and 8 genes.

- chorismate → 4-hydroxybenzoate + Pyruvate in the cytosol. Chorismate pyruvate lyase (EC 4.1.3.40), no gene assigned.
- 4-hydroxybenzoate + all-trans-Octaprenyl diphosphate → 3-Octaprenyl-4-hydroxybenzoate + Diphosphate in the cytosol. Hydroxybenzoate octaprenyltransferase (EC 2.5.1.39), no gene assigned.
- 3-Octaprenyl-4-hydroxybenzoate + proton → 2-Octaprenylphenol + Carbon dioxide in the cytosol. Octaprenyl-hydroxybenzoate decarboxylase (EC 4.1.1.-), encoded by 702448.3.1555_6.peg.
- 2-Octaprenylphenol + 2 ATP + 3 Water + Nicotinamide adenine dinucleotide → 2-Octaprenyl-6-hydroxyphenol + 2 ADP + 3 proton + Nicotinamide adenine dinucleotide - reduced + 2 hydrogenphosphate in the cytosol. 2-Octaprenylphenol hydroxylase (anaerobic), no gene assigned.
- 2-Octaprenyl-6-hydroxyphenol + S-Adenosyl-L-methionine → 2-Octaprenyl-6-methoxyphenol + S-Adenosyl-L-homocysteine + proton in the cytosol. 2-octaprenyl-6-hydroxyphenol methylase (EC 2.1.1.222, 2.1.1.64), no gene assigned.
- 2-Octaprenyl-6-methoxyphenol + 2 ATP + 3 Water + Nicotinamide adenine dinucleotide → 2-Octaprenyl-6-methoxy-1,4-benzoquinol + 2 ADP + 3 proton + Nicotinamide adenine dinucleotide - reduced + 2 hydrogenphosphate in the cytosol. 2-octaprenyl-6-methoxyphenol hydroxylase (anaerobic) (EC 1.14.13.-), no gene assigned.
- 2-Octaprenyl-6-methoxy-1,4-benzoquinol + S-Adenosyl-L-methionine → 2-Octaprenyl-3-methyl-6-methoxy- 1,4-benzoquinol + S-Adenosyl-L-homocysteine + proton in the cytosol. 2-Octaprenyl-6-methoxy-benzoquinol methylase (EC 2.1.1.201), no gene assigned.
- 2-Octaprenyl-3-methyl-6-methoxy- 1,4-benzoquinol + 2 ATP + 3 Water + Nicotinamide adenine dinucleotide → 2-Octaprenyl-3-methyl-5-hydroxy-6-methoxy-1,4-benzoquinol + 2 ADP + 3 proton + Nicotinamide adenine dinucleotide - reduced + 2 hydrogenphosphate in the cytosol. 2-Octaprenyl-3-methyl-6-methoxy-1,4-benzoquinol hydroxylase (anaerobic) (EC 1.14.13.-), no gene assigned.
- 2-Octaprenyl-3-methyl-5-hydroxy-6-methoxy-1,4-benzoquinol + S-Adenosyl-L-methionine → S-Adenosyl-L-homocysteine + proton + Ubiquinol-8 in the cytosol. 3-Dimethylubiquinonol 3-methyltransferase (EC 2.1.1.64), no gene assigned.
- S-Adenosyl-L-homocysteine + Menaquinol 7 + Nicotinamide adenine dinucleotide phosphate → 2-Demethylmenaquinone 7 + S-Adenosyl-L-methionine + Nicotinamide adenine dinucleotide phosphate - reduced in the cytosol. S-adenosylmethione,2-demthylmenaquinone methyltransferase (menaquinone 7), no gene assigned.
- 2-Demethylmenaquinone 7 + Carbon dioxide + Nicotinamide adenine dinucleotide - reduced + Diphosphate → 1,4-Dihydroxy-2-naphthoate + all-trans-Heptaprenyl diphosphate + Nicotinamide adenine dinucleotide in the cytosol. 1,4-dihydroxy-2-naphthoate polyprenyltransferase (EC 2.5.1.74), no gene assigned.
- 1,4-Dihydroxy-2-naphthoate + Phytyl diphosphate ⇌ Carbon dioxide + Demethylphylloquinone + proton + Diphosphate in the cytosol. 1,4-dihydroxy-2-naphthoate octaprenyltransferase (EC 2.5.1.74), encoded by WP_002360016.1.
- 1,4-Dihydroxy-2-naphthoate + all-trans-Octaprenyl diphosphate → 2-Demethylmenaquinone 8 + Carbon dioxide + proton + Diphosphate in the cytosol. 1,4-dihydroxy-2-naphthoate octaprenyltransferase, encoded by 702448.3.1937.peg.
- 2-Demethylmenaquinone 8 + S-Adenosyl-L-methionine ⇌ S-Adenosyl-L-homocysteine + proton + Menaquinone 8 in the cytosol. S-adenosylmethione:2-demthylmenaquinone methyltransferase (menaquinone 8), no gene assigned.
- 1,4-Dihydroxy-2-naphthoate + proton + all-trans-Octaprenyl diphosphate → 2-Demethylmenaquinol 8 + Carbon dioxide + Diphosphate in the cytosol. 1,4-dihydroxy-2-naphthoate octaprenyltransferase (EC 2.5.1.74), encoded by WP_002360016.1.
- 2-Demethylmenaquinol 8 + S-Adenosyl-L-methionine → S-Adenosyl-L-homocysteine + proton + Menaquinol 8 in the cytosol. S-adenosylmethione:2-demthylmenaquinole methyltransferase (menaquinone 8) (EC 2.1.1.163), no gene assigned.
- 2-Oxoglutarate + proton + Isochorismate ⇌ 2-Succinyl-6-hydroxy-2,4-cyclohexadiene-1-carboxylate + Carbon dioxide + Pyruvate in the cytosol. 2 succinyl 6 hydroxy 2 4 cyclohexadiene 1 carboxylate synthase (EC 4.2.99.20, 2.2.1.9), no gene assigned.
- 2-Succinyl-6-hydroxy-2,4-cyclohexadiene-1-carboxylate → Water + o-Succinylbenzoate in the cytosol. O-succinylbenzoate-CoA synthase (EC 4.2.1.-), encoded by 702448.3.2637.peg.
- ATP + Coenzyme A + o-Succinylbenzoate → AMP + Diphosphate + O-Succinylbenzoyl-CoA in the cytosol. o-succinylbenzoate-CoA ligase (EC 6.2.1.26), encoded by CUI_RS11315.
- proton + O-Succinylbenzoyl-CoA → 1,4-Dihydroxy-2-naphthoyl-CoA + Water in the cytosol. 1,4-dihydroxy-2-naphthoyl-CoA synthase, encoded by CUI_RS11310.
- 1,4-Dihydroxy-2-naphthoyl-CoA + Water → Coenzyme A + 1,4-Dihydroxy-2-naphthoate + proton in the cytosol. 1,4-dihydroxy-2-naphthoyl-CoA hydrolase, no gene assigned.
- O-Succinylbenzoyl-CoA → Coenzyme A + 1,4-Dihydroxy-2-naphthoate in the cytosol. naphthoate synthase (EC 4.1.3.36), no gene assigned.
- chorismate ⇌ Isochorismate in the cytosol. isochorismate synthase (EC 5.4.99.6), encoded by (CUI_RS11320 or WP_002364946.1) or CUI_RS11320 or CUI_RS11320.

Genes: WP_002360016.1, 702448.3.1937.peg, CUI_RS11310, CUI_RS11320, WP_002364946.1, 702448.3.1555_6.peg, CUI_RS11315, 702448.3.2637.peg